# Inositol phosphate metabolism - Haloferax larsenii
KEGG pathway hls00562
Organism: Haloferax larsenii (Prokaryotes > Archaea > Methanobacteriota > Haloferax)
The steps and any description are KEGG's general ones. This genome's genes are matched to them by orthology.
Class: Metabolism > Carbohydrate metabolism

Reactions:
- 1D-myo-Inositol 3-phosphate => myo-Inositol. 1D-myo-Inositol 3-phosphate + H2O <=> myo-Inositol + Orthophosphate (R01187, EC 3.1.3.25). Catalysed by myo-inositol-1(or 4)-monophosphatase: KU306_14285.
- Inositol 1-phosphate => myo-Inositol. Inositol 1-phosphate + H2O <=> myo-Inositol + Orthophosphate (R01185, EC 3.1.3.25). Catalysed by myo-inositol-1(or 4)-monophosphatase: KU306_14285.
- Glycerone phosphate => D-Glyceraldehyde 3-phosphate. D-Glyceraldehyde 3-phosphate <=> Glycerone phosphate (R01015, EC 5.3.1.1). Catalysed by triosephosphate isomerase (TIM): tpiA (KU306_11250).
- myo-Inositol 4-phosphate => myo-Inositol. myo-Inositol 4-phosphate + H2O <=> myo-Inositol + Orthophosphate (R01186, EC 3.1.3.25). Catalysed by myo-inositol-1(or 4)-monophosphatase: KU306_14285.
